Trehalose biosynthesis in Dyadobacter jiangsuensis

Class: Glycan biosynthesis. Proteins placed by automatic annotation (unreviewed entries).

Other members. Genes: CLV60_101161 (A0A2P8GIJ1)
